Pathway: Amino sugar and nucleotide sugar metabolism - Halorubrum ezzemoulense
KEGG pathway hezz00520
Organism: Halorubrum ezzemoulense (Prokaryotes > Archaea > Methanobacteriota > Halorubrum)
Derived from the reference map by orthology, which does not show that the pathway is active here.
Class: Metabolism > Glycan biosynthesis and metabolism

## UDP-GlcNAc biosynthesis, prokaryotes, Fru-6P => UDP-GlcNAc (module M00909, complete in this genome)
(1) D-Fructose 6-phosphate => D-Glucosamine 6-phosphate. L-Glutamine + D-Fructose 6-phosphate <=> L-Glutamate + D-Glucosamine 6-phosphate (R00768, EC 2.6.1.16). Catalysed by glutamine---fructose-6-phosphate transaminase (isomerizing): glmS (EO776_06800).
(2) D-Glucosamine 6-phosphate <=> alpha-D-Glucosamine 1-phosphate. alpha-D-Glucosamine 1-phosphate <=> D-Glucosamine 6-phosphate (R02060, EC 5.4.2.10). Catalysed by phosphoglucosamine mutase: glmM (EO776_06840).
(3) alpha-D-Glucosamine 1-phosphate => N-Acetyl-alpha-D-glucosamine 1-phosphate. Acetyl-CoA + alpha-D-Glucosamine 1-phosphate <=> CoA + N-Acetyl-alpha-D-glucosamine 1-phosphate (R05332, EC 2.3.1.157). Catalysed by UDP-N-acetylglucosamine diphosphorylase / glucose-1-phosphate thymidylyltransferase / UDP-N-acetylgalactosamine diphosphorylase / glucosamine-1-phosphate N-acetyltransferase / galactosamine-1-phosphate N-acetyltransferase: EO776_06835.
(4) N-Acetyl-alpha-D-glucosamine 1-phosphate => UDP-N-acetyl-alpha-D-glucosamine. UTP + N-Acetyl-alpha-D-glucosamine 1-phosphate <=> Diphosphate + UDP-N-acetyl-alpha-D-glucosamine (R00416, EC 2.7.7.23). Catalysed by UDP-N-acetylglucosamine diphosphorylase / glucose-1-phosphate thymidylyltransferase / UDP-N-acetylgalactosamine diphosphorylase / glucosamine-1-phosphate N-acetyltransferase / galactosamine-1-phosphate N-acetyltransferase: EO776_06835.

## UDP-GalNAc biosynthesis, Fru-6P => UDP-GalNAc (module M01002, partly present)
(1) D-Fructose 6-phosphate => D-Glucosamine 6-phosphate. Reaction R00768 (glmS), as in step 1 of module M00909.
(2) D-Glucosamine 6-phosphate <=> D-Galactosamine 6-phosphate. Reaction R12220. No gene is listed for this step.
(3) D-Galactosamine 6-phosphate <=> alpha-D-Galactosamine 1-phosphate. Reaction R12221. No gene is listed for this step.
(4) alpha-D-Galactosamine 1-phosphate => N-Acetyl-alpha-D-galactosamine 1-phosphate. Acetyl-CoA + alpha-D-Galactosamine 1-phosphate <=> CoA + N-Acetyl-alpha-D-galactosamine 1-phosphate (R12242, EC 2.3.1.276). Catalysed by UDP-N-acetylglucosamine diphosphorylase / glucose-1-phosphate thymidylyltransferase / UDP-N-acetylgalactosamine diphosphorylase / glucosamine-1-phosphate N-acetyltransferase / galactosamine-1-phosphate N-acetyltransferase: EO776_06835.
(5) N-Acetyl-alpha-D-galactosamine 1-phosphate <=> UDP-N-acetyl-D-galactosamine. UTP + N-Acetyl-alpha-D-galactosamine 1-phosphate <=> Diphosphate + UDP-N-acetyl-D-galactosamine (R10183, EC 2.7.7.83). Catalysed by UDP-N-acetylglucosamine diphosphorylase / glucose-1-phosphate thymidylyltransferase / UDP-N-acetylgalactosamine diphosphorylase / glucosamine-1-phosphate N-acetyltransferase / galactosamine-1-phosphate N-acetyltransferase: EO776_06835.

## UDP-Glc biosynthesis, Glc => UDP-Glc (module M00549, partly present)
(1) alpha-D-Glucose => alpha-D-Glucose 6-phosphate. ATP + alpha-D-Glucose <=> ADP + alpha-D-Glucose 6-phosphate (R01786, EC 2.7.1.2). Catalysed by glucokinase: EO776_00225.
(2) alpha-D-Glucose 6-phosphate <=> D-Glucose 1-phosphate. D-Glucose 1-phosphate <=> alpha-D-Glucose 6-phosphate (R00959, EC 5.4.2.2). Catalysed by phosphomannomutase / phosphoglucomutase: glmM (EO776_12645).
(3) D-Glucose 1-phosphate <=> UDP-glucose. Reaction R00289. No gene is listed for this step.

## Further reactions
* UDP-glucose => UDP-glucuronate. UDP-glucose + H2O + 2 NAD+ <=> UDP-glucuronate + 2 NADH + 2 H+ (R00286, EC 1.1.1.22). Catalysed by UDPglucose 6-dehydrogenase: EO776_01680.
* D-Mannose 6-phosphate <=> D-Mannose 1-phosphate (R01818, EC 5.4.2.8). Catalysed by phosphomannomutase / phosphoglucomutase: glmM.
* UDP-glucose <=> UDP-alpha-D-galactose (R00291, EC 5.1.3.2). Catalysed by UDP-glucose 4-epimerase: EO776_00885, EO776_14065, EO776_02260, EO776_06880, EO776_06775, EO776_06780.
* alpha-D-Glucose 6-phosphate <=> beta-D-Fructose 6-phosphate (R02740, EC 5.3.1.9). Catalysed by glucose-6-phosphate isomerase: EO776_10260.
* alpha-D-Glucose 6-phosphate <=> D-Fructose 6-phosphate (R13199, EC 5.3.1.9). Catalysed by glucose-6-phosphate isomerase: EO776_10260.
* D-Glucose 1-phosphate => dTDP-glucose. dTTP + D-Glucose 1-phosphate <=> Diphosphate + dTDP-glucose (R02328, EC 2.7.7.24). Catalysed by UDP-N-acetylglucosamine diphosphorylase / glucose-1-phosphate thymidylyltransferase / UDP-N-acetylgalactosamine diphosphorylase / glucosamine-1-phosphate N-acetyltransferase / galactosamine-1-phosphate N-acetyltransferase: EO776_06835.
* GDP-L-fucose <=> GDP-4-dehydro-6-deoxy-D-mannose. GDP-L-fucose + NADP+ <=> GDP-4-dehydro-6-deoxy-D-mannose + NADPH + H+ (R05692, EC 1.1.1.271). Catalysed by GDP-L-fucose synthase: EO776_01970.
* D-Fructose => D-Fructose 6-phosphate. ATP + D-Fructose <=> ADP + D-Fructose 6-phosphate (R00760, EC 2.7.1.4). Catalysed by fructokinase: EO776_06620, EO776_12380.

## Modules complete in this genome
* UDP-GlcNAc biosynthesis, prokaryotes, Fru-6P => UDP-GlcNAc (M00909)
